# Cell cycle organisation > mitosis and meiosis > chromosome segregation > centromere assembly and maintenance > chromosome passenger complex (CPC) > component BORR

Organism: Lotus japonicus
Source: MapMan bin assignment (PLAZA 5.0)

Genes assigned to this bin (2):
- Lj3g0008934
- Lj6g0018564

Identifier: 13.3.2.2.1.3
Parent bin: Cell cycle organisation > mitosis and meiosis > chromosome segregation > centromere assembly and maintenance > chromosome passenger complex (CPC)
